Gluconeogenesis in Corynebacterium urogenitale

Class: Carbohydrate biosynthesis. Proteins placed by automatic annotation (unreviewed entries).

Member: phosphoenolpyruvate carboxykinase (GTP) (EC 4.1.1.32). Genes: pckG (CUROG_01095, A0A5J6Z9L1)
  oxaloacetate + GTP = phosphoenolpyruvate + GDP + CO2 [RHEA:10388]
Member: fructose-bisphosphatase (EC 3.1.3.11). Genes: glpX (CUROG_07205, A0A5J6Z777)
  beta-D-fructose 1,6-bisphosphate + H2O = beta-D-fructose 6-phosphate + phosphate [RHEA:11064]
Member: glucose-6-phosphate isomerase (EC 5.3.1.9). Genes: pgi (CUROG_02510, A0A5J6Z6N9)
  alpha-D-glucose 6-phosphate = beta-D-fructose 6-phosphate [RHEA:11816]
Member: triose-phosphate isomerase (EC 5.3.1.1). Genes: tpiA (CUROG_05080, A0A5J6ZA13)
  D-glyceraldehyde 3-phosphate = dihydroxyacetone phosphate [RHEA:18585]
